One subsystem of KBase model GCF_000223905.1, a genome-scale metabolic model of Haloarcula hispanica ATCC 33960: 18 reactions and 27 genes.
The model file names no subsystems; reactions are grouped by the subsystem or pathway that their identifiers have in BiGG, VMH, KEGG or MetaCyc, so a group may be only a fragment of its pathway.

- ATP + L-Aspartate <=> ADP + 4-Phospho-L-aspartate in the cytosol. ATP:L-aspartate 4-phosphotransferase (EC 2.7.2.4), encoded by HAH_RS14955.
- NADPH + H+ + 4-Phospho-L-aspartate => NADP + Phosphate + L-Aspartate4-semialdehyde in the cytosol. L-Aspartate-4-semialdehyde:NADP+ oxidoreductase (phosphorylating) (EC 1.2.1.11), encoded by asd [HAH_RS05325].
- NAD + L-Homoserine <=> NADH + H+ + L-Aspartate4-semialdehyde in the cytosol. L-Homoserine:NAD+ oxidoreductase (EC 1.1.1.3), encoded by HAH_RS13820.
- NADP + L-Homoserine <=> NADPH + H+ + L-Aspartate4-semialdehyde in the cytosol. L-Homoserine:NADP+ oxidoreductase (EC 1.1.1.3), encoded by HAH_RS13820.
- ATP + Glycerate <=> ADP + H+ + 3-Phosphoglycerate in the cytosol. ATP:(R)-glycerate 3-phosphotransferase (EC 2.7.1.31), encoded by HAH_RS18050.
- NAD + 3-Phosphoglycerate <=> NADH + H+ + 3-Phosphonooxypyruvate in the cytosol. 3-Phospho-D-glycerate:NAD+ 2-oxidoreductase (EC 1.1.1.95), encoded by HAH_RS11125 and serA [HAH_RS15070] and ddh [HAH_RS14025] and HAH_RS05320 and HAH_RS12385.
- L-Glutamate + 3-Phosphonooxypyruvate => 2-Oxoglutarate + phosphoserine in the cytosol. 3-Phosphoserine:2-oxoglutarate aminotransferase (EC 2.6.1.52), no gene assigned.
- H2O + phosphoserine => Phosphate + L-Serine in the cytosol. O-phospho-L-serine phosphohydrolase (EC 3.1.3.3), encoded by serB [HAH_RS00030] and HAH_RS11375.
- H2O + Glycine + 5-10-Methylenetetrahydrofolate <=> L-Serine + Tetrahydrofolate in the cytosol. 5,10-Methylenetetrahydrofolate:glycine hydroxymethyltransferase (EC 2.1.2.1), encoded by glyA [HAH_RS07895].
- Pyruvate + L-Serine <=> L-Alanine + Hydroxypyruvate in the cytosol. L-Serine:pyruvate aminotransferase (EC 2.6.1.51), encoded by HAH_RS12140.
- L-Serine + Indoleglycerol phosphate => H2O + L-Tryptophan + Glyceraldehyde3-phosphate in the cytosol. L-serine hydro-lyase [adding 1-C-(indol-3-yl)glycerol 3-phosphate; L-tryptophan and glyceraldehyde-3-phosphate-forming] (EC 4.2.1.20), encoded by trpA [HAH_RS11620] and trpB [HAH_RS11625].
- Tetrahydrofolate + S-Aminomethyldihydrolipoylprotein => NH3 + 5-10-Methylenetetrahydrofolate + Dihydrolipolprotein in the cytosol. S-aminomethyldihydrolipoylprotein:(6S)-tetrahydrofolate aminomethyltransferase (ammonia-forming) (EC 2.1.2.10), encoded by gcvT [HAH_RS10040] and gcvH [HAH_RS10035].
- NAD + Dihydrolipolprotein <=> NADH + H+ + Lipoylprotein in the cytosol. dihydrolipoylprotein:NAD+ oxidoreductase (EC 1.8.1.4), encoded by HAH_RS02975 or gcvH [HAH_RS10035] or (gcvPA [HAH_RS10030] and gcvH [HAH_RS10035] and gcvPB [HAH_RS10025]).
- Glycine + H+ + Lipoylprotein => CO2 + S-Aminomethyldihydrolipoylprotein in the cytosol. glycine:lipoylprotein oxidoreductase (decarboxylating and acceptor-aminomethylating) (EC 1.4.4.2), encoded by gcvPB [HAH_RS10025] or gcvPA [HAH_RS10030].
- ATP + L-Homoserine <=> ADP + H+ + O-Phospho-L-homoserine in the cytosol. ATP:L-homoserine O-phosphotransferase (EC 2.7.1.39), encoded by HAH_RS02850.
- H2O + O-Phospho-L-homoserine => Phosphate + L-Threonine in the cytosol. O-phospho-L-homoserine phosphate-lyase (adding water;L-threonine-forming) (EC 4.2.3.1, 4.2.99.2), encoded by thrC [HAH_RS14975] and HAH_RS14320 and HAH_RS03510 and thrC [HAH_RS18750].
- L-Threonine => NH3 + 2-Oxobutyrate in the cytosol. L-threonine ammonia-lyase (2-oxobutanoate-forming) (EC 4.3.1.19), encoded by (ilvA [HAH_RS18260] and ilvA [HAH_RS14290]) or HAH_RS08865.
- H2O + Cystathionine => NH3 + L-Cysteine + 2-Oxobutyrate in the cytosol. L-cystathionine cysteine-lyase (deaminating; 2-oxobutanoate-forming) (EC 4.4.1.1), encoded by HAH_RS13845.

Genes: HAH_RS02975, gcvH, gcvPA, gcvPB, HAH_RS14955, HAH_RS18050, glyA, HAH_RS13820, asd, ilvA, HAH_RS08865, HAH_RS12140, HAH_RS02850, serB, HAH_RS11375, thrC, HAH_RS14320, HAH_RS03510, HAH_RS11125, serA, ddh, HAH_RS05320, HAH_RS12385, gcvT, HAH_RS13845, trpA, trpB

Subsystem: Glycine, serine and threonine metabolism